Alanine, aspartate and glutamate metabolism in Microvirga mediterraneensis
Subsystem of 2754695.3 (emmamglass/ProbioticsAndWomensHealth), a genome-scale metabolic model of Microvirga mediterraneensis. It holds 21 reactions and 44 genes.
The model file names no subsystems; reactions are grouped by the subsystem or pathway that their identifiers have in BiGG, VMH, KEGG or MetaCyc, so a group may be only a fragment of its pathway.
Gene identifiers with a prefix, such as moc:BB934_24785, appear to be sequence matches in KEGG and can belong to other species.

1. L-Alanine:NAD+ oxidoreductase (deaminating) (rxn00278_c), EC 1.4.1.1
   H2O + NAD + L-Alanine ⇌ NADH + NH3 + Pyruvate + H+  (cytosol)
   Genes: moc:BB934_24785 or sti:Sthe_1236 or phr:C6569_03590

2. (S)-1-Pyrroline-5-Carboxylate:Nadp+ Oxidoreductase (rxn33563_c), EC 1.5.1.12
   1-Pyrroline-5-carboxylate + 2 H2O + NADP ⇌ NADPH + L-Glutamate + H+  (cytosol)
   Genes: moc:BB934_14130

3. 2-oxoglutarate-glutamate aminotransferase (rxn30355_c), EC 2.6.1.1
   L-Aspartate + 2-Oxoglutarate ⇌ Oxaloacetate + L-Glutamate  (cytosol)
   Genes: pmut:DPM13_18890 or thep:DYI95_001560 or mico:GDR74_13955 or ngl:RG1141_CH33320 or kcr:Kcr_1206 or nev:NTE_01950

4. Glucosamine--Fructose-6-Phosphate Aminotransferase (Isomerizing) (rxn32371_c), EC 2.6.1.16
   L-Glutamine + D-fructose-6-phosphate ⇌ L-Glutamate + D-Glucosamine phosphate  (cytosol)
   Genes: moc:BB934_42750 or red:roselon_00100 or moc:BB934_00835 or moc:BB934_15095

5. Gaba Transaminase (rxn27867_c), EC 2.6.1.19
   GABA + 2-Oxoglutarate ⇌ L-Glutamate + 4-Oxobutanoate  (cytosol)
   Genes: mico:GDR74_15535

6. Glutamate Dehydrogenase 2 (rxn27887_c), EC 1.4.1.3, 1.4.1.4
   H2O + NADP + L-Glutamate ⇌ NADPH + NH3 + 2-Oxoglutarate + H+  (cytosol)
   Genes: sacz:AOT14_29160 or moc:BB934_09080 or miv:C4E04_00825 or bsed:DN745_13215 or moc:BB934_09085

7. GOGAT (rxn27889_c), EC 1.4.1.13
   NADP + 2 L-Glutamate ⇌ NADPH + 2-Oxoglutarate + L-Glutamine + H+  (cytosol)
   Genes: moc:BB934_09080 or moc:BB934_09085

8. L-Glutamate:NAD+ oxidoreductase (deaminating) (rxn19827_c), EC 1.4.1.2, 1.4.1.3, 1.4.1.4
   H2O + NAD + L-Glutamate ⇌ NADH + NH3 + 2-Oxoglutarate + H+  (cytosol)
   Genes: moc:BB934_13500 or bsed:DN745_13215

9. 2-Oxoglutaramate amidohydrolase (rxn31885_c), EC 3.5.1.-, 3.5.1.111, 3.5.1.3
   2-Oxoglutaramate + H2O ⇌ NH3 + 2-Oxoglutarate  (cytosol)
   Genes: hgn:E6W36_08880

10. GLUN (rxn30680_c), EC 3.5.1.2, 3.5.1.38, 6.3.5.4
   H2O + L-Glutamine → NH3 + L-Glutamate  (cytosol)
   Genes: moc:BB934_18610 or haxi:HAALTHF_04080n or moc:BB934_18575 or luo:HHL09_16140 or spkc:KC8_15600 or hht:F506_08165

11. Glutamate-Ammonia Ligase (rxn19836_c), EC 6.3.1.2
   ATP + NH3 + L-Glutamate → ADP + Phosphate + L-Glutamine + H+  (cytosol)
   Genes: moc:BB934_01530 or moc:BB934_07260

12. AS (rxn38046_c), EC 6.3.5.4
   H2O + ATP + L-Aspartate + L-Glutamine → L-Asparagine + PPi + AMP + L-Glutamate + 2 H+  (cytosol)
   Genes: ccro:CMC5_017220 or bja:blr6298 or sfh:SFHH103_05291

13. 1-Pyrroline-5-Carboxylate Dehydrogenase (rxn32901_c), EC 1.5.1.12
   2 H2O + NAD + 1-Pyrroline-5-carboxylate ⇌ NADH + L-Glutamate + H+  (cytosol)
   Genes: moc:BB934_14130

14. ASNN (rxn30618_c), EC 3.5.1.1, 3.5.1.38
   H2O + L-Asparagine → NH3 + L-Aspartate  (cytosol)
   Genes: syx:SynWH7803_1425 or oan:Oant_0630 or hht:F506_08165

15. ARGSS (rxn27717_c), EC 6.3.4.5
   Citrulline + ATP + L-Aspartate → L-Argininosuccinate + PPi + AMP + 2 H+  (cytosol)
   Genes: moc:BB934_11395

16. 2-(Nomega-L-arginino)succinate arginine-lyase (fumarate-forming) (rxn27716_c), EC 4.3.2.1
   L-Argininosuccinate ⇌ L-Arginine + Fumarate  (cytosol)
   Genes: moc:BB934_16295 or mico:GDR74_07560 or moc:BB934_17300

17. L-Aspartate ammonia-lyase (rxn00347_c), EC 3.5.1.38, 4.3.1.1
   L-Aspartate ⇌ NH3 + Fumarate  (cytosol)
   Genes: nev:NTE_00759

18. Aspartate Racemase (rxn00348_c), EC 5.1.1.13
   L-Aspartate ⇌ D-Aspartate  (cytosol)
   Genes: moc:BB934_07320

19. Succinate-Semialdehyde Dehydrogenase (Nad(P)+) (rxn32195_c), EC 1.2.1.16, 1.2.1.79
   H2O + NADP + 4-Oxobutanoate ⇌ NADPH + Succinate + 2 H+  (cytosol)
   Genes: moc:BB934_10065 or pha:PSHAa1590 or cdq:BOQ54_17080

20. Succinate-semialdehyde dehydrogenase (rxn31894_c), EC 1.2.1.16, 1.2.1.24
   H2O + NAD + 4-Oxobutanoate ⇌ NADH + Succinate + 2 H+  (cytosol)
   Genes: moc:BB934_10065 or pha:PSHAa1590 or cdq:BOQ54_17080

21. 2-Oxosuccinamate amidohydrolase (rxn24177_c), EC 3.5.1.-, 3.5.1.3
   2-Oxosuccinamate + H2O ⇌ NH3 + Oxaloacetate  (cytosol)
   Genes: hgn:E6W36_08880

Genes: pmut:DPM13_18890, thep:DYI95_001560, mico:GDR74_13955, ngl:RG1141_CH33320, kcr:Kcr_1206, nev:NTE_01950, moc:BB934_11395, moc:BB934_42750, red:roselon_00100, moc:BB934_00835, moc:BB934_15095, mico:GDR74_15535, moc:BB934_07320, sacz:AOT14_29160, moc:BB934_09080, miv:C4E04_00825, bsed:DN745_13215, moc:BB934_09085, moc:BB934_18610, haxi:HAALTHF_04080n, moc:BB934_18575, luo:HHL09_16140, spkc:KC8_15600, hht:F506_08165, moc:BB934_16295, mico:GDR74_07560, moc:BB934_17300, moc:BB934_10065, pha:PSHAa1590, cdq:BOQ54_17080, ccro:CMC5_017220, bja:blr6298, sfh:SFHH103_05291, moc:BB934_24785, sti:Sthe_1236, phr:C6569_03590, syx:SynWH7803_1425, oan:Oant_0630, moc:BB934_01530, moc:BB934_07260, moc:BB934_13500, moc:BB934_14130, hgn:E6W36_08880, nev:NTE_00759